Organism: Secale cereale
Source: MapMan bin assignment (PLAZA 5.0)

E2 conjugating enzyme variant component (1):
GWHGASIY007626

Regulator component (2):
GWHGASIY014875, GWHGASIY038772

MapMan bin: Protein homeostasis > ubiquitin-proteasome system > ubiquitin-fold protein conjugation > Cullin-based ubiquitylation complexes > CUL4-DDB1 E3 ubiquitin ligase complexes > COP10-DET1 module
Identifier: 19.2.2.8.3.3
Parent bin: Protein homeostasis > ubiquitin-proteasome system > ubiquitin-fold protein conjugation > Cullin-based ubiquitylation complexes > CUL4-DDB1 E3 ubiquitin ligase complexes
Child terms with annotated genes: Protein homeostasis > ubiquitin-proteasome system > ubiquitin-fold protein conjugation > Cullin-based ubiquitylation complexes > CUL4-DDB1 E3 ubiquitin ligase complexes > COP10-DET1 module > E2 conjugating enzyme variant component COP10 (1); Protein homeostasis > ubiquitin-proteasome system > ubiquitin-fold protein conjugation > Cullin-based ubiquitylation complexes > CUL4-DDB1 E3 ubiquitin ligase complexes > COP10-DET1 module > regulator component DET1 (2)
